S-adenosyl-L-methionine biosynthesis in Pontibacter mangrovi

Class: Amino-acid biosynthesis. Proteins placed by automatic annotation (unreviewed entries).

Sub-pathway: S-adenosyl-L-methionine from L-methionine
Step 1 of 1: methionine adenosyltransferase (EC 2.5.1.6). Genes: metK (FJM65_07620, A0A501W5J6)
  L-methionine + ATP + H2O = S-adenosyl-L-methionine + phosphate + diphosphate [RHEA:21080]
